Organism: Litorivicinus lipolyticus. Proteins placed by automatic annotation (unreviewed entries).

Sub-pathway: XMP from IMP
Step 1 of 1: IMP dehydrogenase (EC 1.1.1.205). Genes: guaB (GH975_03940, A0A5Q2QCM3)
  IMP + NAD(+) + H2O = XMP + NADH + H(+) [RHEA:11708]

Pathway: XMP biosynthesis via de novo pathway (purine metabolism) in Litorivicinus lipolyticus.
